UMP biosynthesis via de novo pathway in Actinocatenispora rupis

Class: Pyrimidine metabolism. Proteins placed by automatic annotation (unreviewed entries).

Sub-pathway: (S)-dihydroorotate from bicarbonate
Step 1 of 3: carbamoyl-phosphate synthase (glutamine-hydrolyzing) (EC 6.3.5.5); glutaminase (EC 3.5.1.2). Genes: carA (Aru02nite_34080, A0A8J3J9F3)
  hydrogencarbonate + L-glutamine + 2 ATP + H2O = carbamoyl phosphate + L-glutamate + 2 ADP + phosphate + 2 H(+) [RHEA:18633]
  L-glutamine + H2O = L-glutamate + NH4(+) [RHEA:15889]
Step 1 of 3: carbamoyl-phosphate synthase (glutamine-hydrolyzing) (EC 6.3.5.5); carbamoyl-phosphate synthase (ammonia) (EC 6.3.4.16). Genes: carB (Aru02nite_34090, A0A8J3J5K1)
  hydrogencarbonate + L-glutamine + 2 ATP + H2O = carbamoyl phosphate + L-glutamate + 2 ADP + phosphate + 2 H(+) [RHEA:18633]
  hydrogencarbonate + NH4(+) + 2 ATP = carbamoyl phosphate + 2 ADP + phosphate + 2 H(+) [RHEA:18029]
Step 2 of 3: aspartate carbamoyltransferase (EC 2.1.3.2). Genes: pyrB (Aru02nite_34060, A0A8J3ND54)
  carbamoyl phosphate + L-aspartate = N-carbamoyl-L-aspartate + phosphate + H(+) [RHEA:20013]
Step 3 of 3: dihydroorotase (EC 3.5.2.3). Genes: pyrC (Aru02nite_34070, A0A8J3J1J9)
  (S)-dihydroorotate + H2O = N-carbamoyl-L-aspartate + H(+) [RHEA:24296]

Sub-pathway: orotate from (S)-dihydroorotate (quinone route)
Step 1 of 1: dihydroorotate dehydrogenase (quinone) (EC 1.3.5.2). Genes: pyrD (Aru02nite_34100, A0A8J3IYS4)
  (S)-dihydroorotate + a quinone = orotate + a quinol [RHEA:30187]

Sub-pathway: UMP from orotate
Step 1 of 2: orotate phosphoribosyltransferase (EC 2.4.2.10). Genes: pyrE_1 (Aru02nite_48990, A0A8J3J3K2), pyrE_2 (Aru02nite_67990, A0A8J3JCK5)
  orotidine 5'-phosphate + diphosphate = orotate + 5-phospho-alpha-D-ribose 1-diphosphate [RHEA:10380]
Step 2 of 2: orotidine-5'-phosphate decarboxylase (EC 4.1.1.23). Genes: pyrF (Aru02nite_34110, A0A8J3J9A8)
  orotidine 5'-phosphate + H(+) = UMP + CO2 [RHEA:11596]
